Propanoate metabolism in unclassified Sutterellaceae (metagenomic species pangenome msp_0617)
Subsystem of Gut microbiome atlas model msp_0617, a genome-scale metabolic model of unclassified Sutterellaceae (metagenomic species pangenome msp_0617). It holds 6 reactions.
The model file names no subsystems; reactions are grouped by the subsystem or pathway that their identifiers have in BiGG, VMH, KEGG or MetaCyc, so a group may be only a fragment of its pathway.

1. (2S,3R)-3-Hydroxybutane-1,2,3-tricarboxylate pyruvate-lyase (rxn00289), EC 4.1.3.30
   Methylisocitrate -> Pyruvate + Succinate  (cytosol)

2. Propinol adenylate:CoA ligase (AMP-forming) (rxn00675), EC 6.2.1.1, 6.2.1.17
   CoA + Propionyladenylate -> AMP + Propionyl-CoA  (cytosol)

3. acetyl-CoA:phosphate acetyltransferase (rxn00670), EC 2.3.1.8
   Phosphate + H+ + Propionyl-CoA <-> CoA + Propionyl phosphate  (cytosol)

4. Propanoate:CoA ligase (AMP-forming) (rxn00986), EC 6.2.1.1, 6.2.1.17
   PPi + Propionyladenylate -> ATP + H+ + Propionate  (cytosol)

5. Acetoacetyl-CoA:acetate CoA-transferase (rxn00990), EC 2.8.3.8
   Acetate + Acetoacetyl-CoA <-> Acetyl-CoA + Acetoacetate  (cytosol)

6. Acetyl-CoA:formate C-acetyltransferase (rxn04794), EC 2.3.1.54
   CoA + 2-Oxobutyrate -> Formate + Propionyl-CoA  (cytosol)